Organism: Empedobacter falsenii. Proteins placed by automatic annotation (unreviewed entries).

Sub-pathway: 2-dehydro-3-deoxy-D-gluconate from pectin
Step 1 of 5: pectinesterase (EC 3.1.1.11). Genes: FH779_07745 (A0A7H9DTB7)
  [(1->4)-alpha-D-galacturonosyl methyl ester](n) + n H2O = [(1->4)-alpha-D-galacturonosyl](n) + n methanol + n H(+) [RHEA:22380]
Step 4 of 5: 5-dehydro-4-deoxy-D-glucuronate isomerase (EC 5.3.1.17). Genes: kduI (FH779_07850, A0A7H9DS25)
  5-dehydro-4-deoxy-D-glucuronate = 3-deoxy-D-glycero-2,5-hexodiulosonate [RHEA:23896]

Pathway: pectin degradation (glycan metabolism) in Empedobacter falsenii.
